# Nicotinate and nicotinamide metabolism - Metamycoplasma phocicerebrale
KEGG pathway mphc00760
Organism: Metamycoplasma phocicerebrale (Prokaryotes > Bacteria > Mycoplasmatota > Metamycoplasma)
Projected from a reference pathway through KEGG orthologs, so not all of it need apply to this organism.
Class: Metabolism > Metabolism of cofactors and vitamins

Reactions
  Nicotinate D-ribonucleotide <=> Deamino-NAD+. ATP + Nicotinate D-ribonucleotide <=> Diphosphate + Deamino-NAD+ (R03005, EC 2.7.7.18). Catalysed by nicotinate-nucleotide adenylyltransferase: DMC14_001520.
  Deamino-NAD+ => NAD+. ATP + Deamino-NAD+ + Ammonia <=> AMP + Diphosphate + NAD+ (R00189, EC 6.3.1.5). Catalysed by NAD+ synthase: nadE (DMC14_001710).
  Nicotinate D-ribonucleotide <=> Nicotinate. Nicotinate D-ribonucleotide + Diphosphate + ADP + Orthophosphate <=> Nicotinate + 5-Phospho-alpha-D-ribose 1-diphosphate + ATP + H2O + H+ (R01724, EC 6.3.4.21). Catalysed by nicotinate phosphoribosyltransferase: DMC14_001085.
  Nicotinate D-ribonucleoside <=> Nicotinate. Nicotinate D-ribonucleoside + Orthophosphate <=> Nicotinate + alpha-D-Ribose 1-phosphate + H+ (R02295, EC 2.4.2.1). Catalysed by purine-nucleoside phosphorylase: deoD (DMC14_000485).
  Nicotinamide D-ribonucleotide <=> NAD+. ATP + Nicotinamide D-ribonucleotide <=> Diphosphate + NAD+ (R00137, EC 2.7.7.18). Catalysed by nicotinate-nucleotide adenylyltransferase: DMC14_001520.
  Nicotinamide-beta-riboside <=> Nicotinamide. Nicotinamide-beta-riboside + Orthophosphate <=> Nicotinamide + alpha-D-Ribose 1-phosphate (R02294, EC 2.4.2.1). Catalysed by purine-nucleoside phosphorylase: deoD.
